Organism: Balaenoptera acutorostrata. Proteins placed by automatic annotation (unreviewed entries).

Sub-pathway: L-glutamate from L-proline
Step 2 of 2: L-glutamate gamma-semialdehyde dehydrogenase (EC 1.2.1.88). Genes: ALDH4A1 (A0A383ZIV5)
  L-glutamate 5-semialdehyde + NAD(+) + H2O = L-glutamate + NADH + 2 H(+) [RHEA:30235]

Pathway: L-proline degradation into L-glutamate (amino-acid degradation) in Balaenoptera acutorostrata.
